MapMan bin: Protein translocation > nucleus > nucleocytoplasmic transport > nuclear pore complex (NPC) > central subcomplex > nucleoporin (NUP35)
Species: Allium sativum
Database: MapMan bin assignment (PLAZA 5.0)
Identifier: 23.5.1.1.6.5
Parent bin: Protein translocation > nucleus > nucleocytoplasmic transport > nuclear pore complex (NPC) > central subcomplex

Genes assigned to this bin (1):
- Asa7G01242
